tetrahydrofolate biosynthesis II

Organism: Zea mays Ki11
Source: MaizeGDB_E2P2_Ki11 E2P2 pathway table (computationally predicted pathway/genome database)

Reactions in order:
1. GTP + H2O => H+ + formate + 7,8-dihydroneopterin 3'-triphosphate (EC 3.5.4.16; GTP-CYCLOHYDRO-I-RXN)
   enzyme: GTP cyclohydrolase I, encoded by Zm00030ab067140, Zm00030ab436970
2. 7,8-dihydroneopterin 3'-triphosphate + H2O => H+ + 7,8-dihydroneopterin 3'-phosphate + diphosphate (EC 3.6.1.67; H2NEOPTERINP3PYROPHOSPHOHYDRO-RXN)
   no enzyme is linked to this step in the database
3. 7,8-dihydroneopterin 3'-phosphate + H2O => D-erythro-7,8-dihydroneopterin + phosphate (EC 3.6.1; DIHYDRONEOPTERIN-MONO-P-DEPHOS-RXN)
   no enzyme is linked to this step in the database
4. D-erythro-7,8-dihydroneopterin => glycolaldehyde + 6-(hydroxymethyl)-7,8-dihydropterin (EC 4.1.2.25; H2NEOPTERINALDOL-RXN)
   enzyme: dihydroneopterin aldolase, encoded by Zm00030ab039360, Zm00030ab039450
5. 6-(hydroxymethyl)-7,8-dihydropterin + ATP => H+ + (7,8-dihydropterin-6-yl)methyl diphosphate + AMP (EC 2.7.6.3; H2PTERIDINEPYROPHOSPHOKIN-RXN)
   enzyme: 2-amino-4-hydroxy-6-hydroxymethyldihydropteridine diphosphokinase, encoded by Zm00030ab321980
6. chorismate + L-glutamine => 4-amino-4-deoxychorismate + L-glutamate (EC 2.6.1.85; PABASYN-RXN)
   enzyme: aminodeoxychorismate synthase, encoded by Zm00030ab273560
7. 4-amino-4-deoxychorismate => H+ + 4-aminobenzoate + pyruvate (EC 4.1.3.38; ADCLY-RXN)
   enzyme: aminodeoxychorismate lyase, encoded by Zm00030ab118790, Zm00030ab196170, Zm00030ab239050
8. (7,8-dihydropterin-6-yl)methyl diphosphate + 4-aminobenzoate => 7,8-dihydropteroate + diphosphate (EC 2.5.1.15; H2PTEROATESYNTH-RXN)
   enzyme: dihydropteroate synthase, encoded by Zm00030ab321980
   follows step 5
9. L-glutamate + 7,8-dihydropteroate + ATP => H+ + 7,8-dihydrofolate monoglutamate + phosphate + ADP (EC 6.3.2.12; DIHYDROFOLATESYNTH-RXN)
   enzyme: dihydrofolate synthase, encoded by Zm00030ab137170, Zm00030ab413520
10. a 7,8-dihydrofolate + NADPH + H+ => a tetrahydrofolate + NADP+ (EC 1.5.1.3; DIHYDROFOLATEREDUCT-RXN)
   enzyme: dihydrofolate reductase, encoded by Zm00030ab027030, Zm00030ab080970, Zm00030ab111710, Zm00030ab112810, Zm00030ab169940, Zm00030ab180230, Zm00030ab333250
11. a tetrahydrofolate + L-glutamate + ATP => a tetrahydrofolate + ADP + phosphate (EC 6.3.2.17; FOLYLPOLYGLUTAMATESYNTH-RXN)
   enzyme: tetrahydrofolate synthase, encoded by Zm00030ab044260, Zm00030ab300210, Zm00030ab407020
12. 5,6,7,8-tetrahydrofolate + L-glutamate + ATP => 2 H+ + THF-L-glutamate + ADP + phosphate (EC 6.3.2.17; RXN-6102)
   enzyme: tetrahydrofolate synthase, encoded by Zm00030ab044260, Zm00030ab300210, Zm00030ab407020
   follows step 10
13. UDP-α-D-glucose + 4-aminobenzoate => p-aminobenzoate-β-D-glucopyranosyl ester + UDP (RXN-6142)
   no enzyme is linked to this step in the database
   follows step 7
14. a 5,10-methenyltetrahydrofolate + H2O <=> an N10-formyltetrahydrofolate + H+ (EC 3.5.4.9; METHENYLTHFCYCLOHYDRO-RXN)
   enzyme: methenyltetrahydrofolate cyclohydrolase, encoded by Zm00030ab098120, Zm00030ab209570, Zm00030ab356970
15. an N10-formyltetrahydrofolate + ADP + phosphate <=> a tetrahydrofolate + ATP + formate (EC 6.3.4.3; FORMATETHFLIG-RXN)
   enzyme: formate--tetrahydrofolate ligase, encoded by Zm00030ab316460

Genes (25): Zm00030ab067140, Zm00030ab436970, Zm00030ab039360, Zm00030ab039450, Zm00030ab321980, Zm00030ab273560, Zm00030ab118790, Zm00030ab196170, Zm00030ab239050, Zm00030ab137170, Zm00030ab413520, Zm00030ab027030, Zm00030ab080970, Zm00030ab111710, Zm00030ab112810, Zm00030ab169940, Zm00030ab180230, Zm00030ab333250, Zm00030ab044260, Zm00030ab300210, Zm00030ab407020, Zm00030ab098120, Zm00030ab209570, Zm00030ab356970, Zm00030ab316460

Identifier: PWY-3742
Pathway class: Folate Biosynthesis
Evidence in the reference record: computational

Summary (from the reference record of this pathway):
General information: Tetrahydrofolate (vitamin B9) and its derivatives, commonly termed folates, are vital cofactors for enzymes mediating one-carbon-transfer reactions [PMID 9190084] [PMID 10785666]. Folates are involved in a wide range of key metabolic functions including the biosynthesis of methionine, purines, thymidylate and panthotenate. In plants folates are also involved in photorespiration, amino acid metabolism and chloroplastic protein biosynthesis [PMID 11960743] [PMID 12644692]. The fluxes through C1 pathways mediated by folates are especially high for methylated compounds such as the secondary metabolites lignin, alkaloids and betaines and for primary metabolites such as choline, pectine and chlorophyll [PMID 11337394]. Although the biosynthetic steps in microbial folate biosynthesis essentially mirror the plant variant several differences are noteworthy. In contrast to the bacteria pathway (superpathway of tetrahydrofolate biosynthesis and salvage) which predominantly takes place in the cytosol, the plant variant of tetrahydrofolate biosynthesis is split between three subcellular compartments [PMID 11960743]. Several plant enzymes involved in the tetrahydrofolate biosynthesis differ from their microbial counterparts with regard to functionality, regulation and composition [PMID 9190084] [PMID 14745019] [PMID 15500462]. Plants prefer the polyglutamylated forms of folates (compare folate polyglutamylation, folate polyglutamylation II) since the turnover rate of those compounds is markedly increased [PMID 9190084] and meets the high demands for folates as observed in plants [PMID 11960743]. In addition the conjugated forms of folate facilitate the retention of the vitamin within the cell and its subcellular compartments [PMID 1916088]. Bacteria, fungi, and plants synthesize folates de novo, but humans are unable to synthesize folate and need a dietary supply. Lack of folate is the most serious vitamin deficiency decease for humans and results in reduced DNA synthesis and cell division rate. Folates are, to a varying degree, all unstable, due to the oxidative cleavage into pteridine and pPABA glutamate moieties which is additionally promoted by light. The high demand for folate in fundamental metabolic processes and their chemical susceptibility to oxygen and light may be part of the difficulties to prevent folate deficiency even in highly developed countries and has aroused intensive research to genetically engineer the folate biosynthetic pathway. Special information: Folates are tripartite molecules and are made up of pterin, p-aminobenzoate (pABA) and glutamate moieties. In plants the pterin moiety is formed from GTP in the cytosol, which couples to pABA (synthesized in plastids) in mitochondria followed by subsequent glutamylation and reduction steps which may take place in cytosol, mitochondria and plastids [PMID 11960743] [PMID 11752472]. The one-carbon units are either attached to the N-5 of the pterin moiety, to the N-10 of the pAPA moiety or are brigded in between those two (e.g. 5,10-methenyl or methylene-THF). Increased efforts in research to unravel the plant folate biosynthesis have recently resulted in the cloning of the missing plant enzymes - aminodeoxychorismate synthase (ADCS) [PMID 14745019], aminodeoxychorismate lyase (ADC lyase) [PMID 15500462] and dihydroneopterin aldolase (DHN aldolase) [PMID 15107504] [PMID 15165863]completing the enzymatic steps in folate biosynthesis. In the pABA branch a reaction unique to plants has been identified, which reversibly converts pABA to its glucose ester by a cytosolic glucosyltransferase. It has been shown that most of the pAPA in plants exists as glucose ester. Although the physiological function of this reaction remains to be elucidated the glucose ester was proposed to be involved in storage and transportation processes of pAPA [PMID 12668665]. The complete set of folate enzymes is only present in mitochondria. However, the recent discovery that folylpolyglutamate synthases are present in cytosol, mitochondria and plastids with each of them encoded by a different gene in Arabidopsis thaliana [PMID 11752472] points to the fact that at least parts of the pathway can be carried out independently in those compartments. Interestingly, the enzyme hydrolyzing the polyglutamylated folates (γ-glutamyl hydrolase) has been found to be an extracellular enzyme in plants [PMID 8912628]. Consequently, the transport and exact conversion of folates and their derivatives within the different cell compartments and their regulation pattern remains to be clarified before successfully attempting the endeavor to genetically engineer this pathway.
